Organism: Eucalyptus grandis
Source: MapMan bin assignment (PLAZA 5.0)

Genes assigned to this bin (1):
- LOC104456051 (ubiquinone biosynthesis monooxygenase COQ6, mitochondrial)

MapMan bin: Coenzyme metabolism > prenylquinone biosynthesis > ubiquinone biosynthesis > hydroxylase (COQ6)
Identifier: 7.8.3.4
Parent bin: Coenzyme metabolism > prenylquinone biosynthesis > ubiquinone biosynthesis
